A KEGG organism pathway
Organism: Shewanella rhizosphaerae (Prokaryotes > Bacteria > other Gammaproteobacteria > Shewanella)
Genes are placed on KEGG's reference pathway by orthology. The organism may not use every step.

Reaction sequence 1 (genes listed for only part of it)
1. L-Glutamate => 4-Aminobutanoate. Reaction R00261. No gene is listed for this step.
2. 4-Aminobutanoate <=> Succinate semialdehyde. 4-Aminobutanoate + 2-Oxoglutarate <=> Succinate semialdehyde + L-Glutamate (R01648, EC 2.6.1.19). Catalysed by 4-aminobutyrate aminotransferase / (S)-3-amino-2-methylpropionate transaminase / 5-aminovalerate transaminase: gabT (K0I63_16410).
3. Succinate semialdehyde => Succinate. Succinate semialdehyde + NAD+ + H2O <=> Succinate + NADH + H+ (R00713, EC 1.2.1.16). Catalysed by succinate-semialdehyde dehydrogenase / glutarate-semialdehyde dehydrogenase: K0I63_16415. Alternatively: Succinate semialdehyde + NADP+ + H2O <=> Succinate + NADPH + H+ (R00714, EC 1.2.1.16, 1.2.1.79). Catalysed by succinate-semialdehyde dehydrogenase / glutarate-semialdehyde dehydrogenase: K0I63_16415.

Further reactions
L-Glutamate <=> Ammonia + 2-Oxoglutarate. L-Glutamate + NAD+ + H2O <=> 2-Oxoglutarate + Ammonia + NADH + H+ (R00243, EC 1.4.1.2). Catalysed by glutamate dehydrogenase: K0I63_09260.
L-Glutamate <=> Ammonia + 2-Oxoglutarate. L-Glutamate + NADP+ + H2O <=> 2-Oxoglutarate + Ammonia + NADPH + H+ (R00248, EC 1.4.1.13). Catalysed by glutamate synthase (NADPH) large chain: gltB (K0I63_05225); glutamate synthase (NADPH) small chain: K0I63_05220.
L-Glutamine + 2-Oxoglutarate => L-Glutamate. 2 L-Glutamate + NADP+ <=> L-Glutamine + 2-Oxoglutarate + NADPH + H+ (R00114, EC 1.4.1.13). Catalysed by glutamate synthase (NADPH) large chain: gltB; glutamate synthase (NADPH) small chain: K0I63_05220.
L-Glutamate => L-Glutamine. ATP + L-Glutamate + Ammonia <=> ADP + Orthophosphate + L-Glutamine (R00253, EC 6.3.1.2). Catalysed by glutamine synthetase: K0I63_05000, glnA (K0I63_18375).
L-Glutamine => Ammonia + L-Glutamate. L-Glutamine + H2O <=> L-Glutamate + Ammonia (R00256, EC 3.5.1.2, 6.3.5.5). Catalysed by glutaminase: glsB (K0I63_05710); carbamoyl-phosphate synthase large subunit: carB (K0I63_14685); carbamoyl-phosphate synthase small subunit: carA (K0I63_14690).
L-Glutamine => Carbamoyl phosphate. 2 ATP + L-Glutamine + HCO3- + H2O <=> 2 ADP + Orthophosphate + L-Glutamate + Carbamoyl phosphate (R00575, EC 6.3.5.5). Catalysed by carbamoyl-phosphate synthase large subunit: carB; carbamoyl-phosphate synthase small subunit: carA.
L-Glutamine => D-Glucosamine 6-phosphate. L-Glutamine + D-Fructose 6-phosphate <=> L-Glutamate + D-Glucosamine 6-phosphate (R00768, EC 2.6.1.16). Catalysed by glutamine---fructose-6-phosphate transaminase (isomerizing): glmS (K0I63_19800).
L-Glutamine => 5-Phosphoribosylamine. 5-Phosphoribosylamine + Diphosphate + L-Glutamate <=> L-Glutamine + 5-Phospho-alpha-D-ribose 1-diphosphate + H2O (R01072, EC 2.4.2.14). Catalysed by amidophosphoribosyltransferase: purF (K0I63_11930).
(S)-1-Pyrroline-5-carboxylate <=> L-Glutamate. (S)-1-Pyrroline-5-carboxylate + NAD+ + 2 H2O <=> L-Glutamate + NADH + H+ (R00707, EC 1.2.1.88). Catalysed by RHH-type transcriptional regulator, proline utilization regulon repressor / proline dehydrogenase / delta 1-pyrroline-5-carboxylate dehydrogenase: putA (K0I63_03155).
(S)-1-Pyrroline-5-carboxylate <=> L-Glutamate. (S)-1-Pyrroline-5-carboxylate + NADP+ + 2 H2O <=> L-Glutamate + NADPH + H+ (R00708, EC 1.2.1.88). Catalysed by RHH-type transcriptional regulator, proline utilization regulon repressor / proline dehydrogenase / delta 1-pyrroline-5-carboxylate dehydrogenase: putA.
L-Alanine <=> Pyruvate. L-Alanine + 2-Oxoglutarate <=> Pyruvate + L-Glutamate (R00258, EC 2.6.1.2). Catalysed by alanine-synthesizing transaminase: K0I63_09890.
Pyruvate => L-Alanine. L-Alanine + NAD+ + H2O <=> Pyruvate + Ammonia + NADH + H+ (R00396, EC 1.4.1.1). Catalysed by alanine dehydrogenase: ald (K0I63_10480).
L-Alanine => Pyruvate. L-Alanine + Glyoxylate <=> Pyruvate + Glycine (R00369, EC 2.6.1.44). Catalysed by alanine-glyoxylate transaminase / serine-glyoxylate transaminase / serine-pyruvate transaminase: K0I63_01490.
L-Aspartate <=> Oxaloacetate. L-Aspartate + 2-Oxoglutarate <=> Oxaloacetate + L-Glutamate (R00355, EC 2.6.1.1). Catalysed by aspartate aminotransferase: K0I63_10080.
L-Aspartate => Oxaloacetate. L-Aspartate + H2O + Oxygen <=> Oxaloacetate + Ammonia + Hydrogen peroxide (R00357, EC 1.4.3.16). Catalysed by L-aspartate oxidase: nadB (K0I63_05300).
L-Asparagine => L-Aspartate. L-Asparagine + H2O <=> L-Aspartate + Ammonia (R00485, EC 3.5.1.1). Catalysed by L-asparaginase: ansA (K0I63_10025); L-asparaginase / beta-aspartyl-peptidase: K0I63_11260.
L-Aspartate <=> L-Asparagine. ATP + L-Aspartate + L-Glutamine + H2O <=> AMP + Diphosphate + L-Asparagine + L-Glutamate (R00578, EC 6.3.5.4). Catalysed by asparagine synthase (glutamine-hydrolysing): asnB (K0I63_07720).
L-Aspartate => N6-(1,2-Dicarboxyethyl)-AMP. GTP + IMP + L-Aspartate <=> GDP + Orthophosphate + N6-(1,2-Dicarboxyethyl)-AMP (R01135, EC 6.3.4.4). Catalysed by adenylosuccinate synthase: K0I63_16990.
N6-(1,2-Dicarboxyethyl)-AMP => Fumarate. N6-(1,2-Dicarboxyethyl)-AMP <=> Fumarate + AMP (R01083, EC 4.3.2.2). Catalysed by adenylosuccinate lyase: purB (K0I63_07985).
L-Aspartate => N-Carbamoyl-L-aspartate. Carbamoyl phosphate + L-Aspartate <=> Orthophosphate + N-Carbamoyl-L-aspartate (R01397, EC 2.1.3.2). Catalysed by aspartate carbamoyltransferase catalytic subunit: K0I63_05140.
L-Aspartate => N-(L-Arginino)succinate. ATP + L-Citrulline + L-Aspartate <=> AMP + Diphosphate + N-(L-Arginino)succinate (R01954, EC 6.3.4.5). Catalysed by argininosuccinate synthase: K0I63_01090.
N-(L-Arginino)succinate => Fumarate. N-(L-Arginino)succinate <=> Fumarate + L-Arginine (R01086, EC 4.3.2.1). Catalysed by argininosuccinate lyase: argH (K0I63_01095).

The pathway described above: Alanine, aspartate and glutamate metabolism - Shewanella rhizosphaerae
KEGG pathway srhs00250
Class: Metabolism > Amino acid metabolism
